A KEGG organism pathway
Organism: Catellatospora sp. IY07-71 (Prokaryotes > Bacteria > Actinomycetota > Catellatospora)
Genes are placed on KEGG's reference pathway by orthology. The organism may not use every step.

Reactions
2,5-Dichloro-carboxymethylenebut-2-en-4-olide => 2,5-Dichloro-4-oxohex-2-enedioate. 2,5-Dichloro-carboxymethylenebut-2-en-4-olide + H2O <=> 2,5-Dichloro-4-oxohex-2-enedioate (R06835, EC 3.1.1.45). Catalysed by carboxymethylenebutenolidase: CS0771_05430, CS0771_26990.
cis-2-Chloro-4-carboxymethylenebut-2-en-1,4-olide => 2-Chloromaleylacetate. cis-2-Chloro-4-carboxymethylenebut-2-en-1,4-olide + H2O <=> 2-Chloromaleylacetate (R05511, EC 3.1.1.45). Catalysed by carboxymethylenebutenolidase: CS0771_05430, CS0771_26990.
trans-4-Carboxymethylenebut-2-en-4-olide => 2-Maleylacetate. trans-4-Carboxymethylenebut-2-en-4-olide + H2O <=> 2-Maleylacetate (R06838, EC 3.1.1.45). Catalysed by carboxymethylenebutenolidase: CS0771_05430, CS0771_26990.
cis-4-Carboxymethylenebut-2-en-4-olide => 2-Maleylacetate. cis-4-Carboxymethylenebut-2-en-4-olide + H2O <=> 2-Maleylacetate (R03893, EC 3.1.1.45). Catalysed by carboxymethylenebutenolidase: CS0771_05430, CS0771_26990.
Protoanemonin => cis-Acetylacrylate. Protoanemonin + H2O <=> cis-Acetylacrylate (R05510, EC 3.1.1.45). Catalysed by carboxymethylenebutenolidase: CS0771_05430, CS0771_26990.
2,3,5-Trichlorodienelactone => 2,3,5-Trichloromaleylacetate. 2,3,5-Trichlorodienelactone + H2O <=> 2,3,5-Trichloromaleylacetate (R09136, EC 3.1.1.45). Catalysed by carboxymethylenebutenolidase: CS0771_05430, CS0771_26990.

The pathway described above: Chlorocyclohexane and chlorobenzene degradation - Catellatospora sp. IY07-71
KEGG pathway cati00361
Class: Metabolism > Xenobiotics biodegradation and metabolism
